Pathway: Ribosome biogenesis in eukaryotes - Pseudomonas umsongensis
KEGG pathway pum03008
Organism: Pseudomonas umsongensis (Prokaryotes > Bacteria > other Gammaproteobacteria > Pseudomonas)
Derived from the reference map by orthology, which does not show that the pathway is active here.
Only part of this genome's gene assignments is listed here.
Class: Genetic Information Processing > Translation

Ribosomes are the cellular factories responsible for making proteins. In eukaryotes, ribosome biogenesis involves the production and correct assembly of four rRNAs and about 80 ribosomal proteins. It requires hundreds of factors not present in the mature particle. In the absence of these proteins, ribosome biogenesis is stalled and cell growth is terminated even under optimal growth conditions. The primary pre-rRNA transcript is assembled into the 90S pre-ribosome, which contains both 40S and 60S assembly factors. Within this complex, the pre-rRNA is cleaved. pre-60S ribosomes are subjected to several sequential processing steps in the nucleoplasm involving numerous assembly intermediates before it is exported to the cytoplasm and matured into the 60S ribosomal subunit. The pre-40S ribosome is matured to the small ribosomal subunit in the cytoplasm by cleavage.

## Genes
- rnc (HGP31_25310): ribonuclease III [K03685; EC 3.1.26.3]
- HGP31_03545: serine protein kinase RIO [K07178; EC 2.7.11.1]
- orn (HGP31_02835): oligoribonuclease [K13288; EC 3.1.-.-]
